C5-Branched dibasic acid metabolism - Spiroplasma chinense
KEGG pathway schi00660
Organism: Spiroplasma chinense (Prokaryotes > Bacteria > Mycoplasmatota > Spiroplasma)
Derived from the reference map by orthology, which does not show that the pathway is active here.
Class: Metabolism > Carbohydrate metabolism

[Reactions]
- Pyruvate => (S)-2-Acetolactate. (S)-2-Acetolactate + CO2 <=> 2 Pyruvate (R00226, EC 2.2.1.6). Catalysed by acetolactate synthase I/II/III large subunit: ilvB (SCHIN_v1c02860).
- (S)-2-Acetolactate => (R)-Acetoin. (S)-2-Acetolactate <=> (R)-Acetoin + CO2 (R02948, EC 4.1.1.5). Catalysed by acetolactate decarboxylase: alsD (SCHIN_v1c02870).
